Clusters of the STRING functional association network
Organism: Juglans regia

Mixed, incl. Metallothionein, and Photosystem II assembly: LOC108992271, LOC108992661, LOC108992992, LOC108999715, LOC109005450, LOC109018491
Mixed, incl. Protein response to low sulfur, and Metallothionein: LOC108981930, LOC108986302, LOC108992098, LOC108992566, LOC108999013
Mixed, incl. Regulation of cellular response to hypoxia, and Metallothionein: LOC108979832, LOC108982614, LOC108994607, LOC109002764, LOC109006799, LOC109018622
Mostly uncharacterized, incl. Remorin, C-terminal, and TPX2 central domain: LOC108980116, LOC108980130, LOC108982306, LOC108985322, LOC108985578, LOC108986283, LOC108986631, LOC108986947, LOC108994739, LOC108995867, LOC108999221, LOC109001664, LOC109003136, LOC109003927, LOC109006553, LOC109008099, LOC109008350, LOC109009396, LOC109010591, LOC109013695, LOC109019570, LOC109021454
Mostly uncharacterized, incl. Protein of unknown function DUF1191, and Regulation of ribosomal protein gene transcription by RNA polymerase II: LOC108980116, LOC108985322, LOC108986283, LOC108986947, LOC108994739, LOC108999221, LOC109001664, LOC109003927, LOC109008350, LOC109009396, LOC109021454
Mixed, incl. Protein of unknown function DUF1191, and Regulation of ribosomal protein gene transcription by RNA polymerase II: LOC108986283, LOC109001664, LOC109003927, LOC109008350, LOC109009396
Mixed, incl. TPX2 central domain, and Remorin, C-terminal: LOC108980130, LOC108982306, LOC108985578, LOC108986631, LOC108995867, LOC109003136, LOC109006553, LOC109008099, LOC109010591, LOC109013695, LOC109019570
Mixed, incl. TPX2 central domain, and Protein of unknown function DUF936, plant: LOC108980130, LOC108986631, LOC109003136, LOC109006553, LOC109013695
Mostly uncharacterized, incl. Protein time for coffee, and ATG8-interacting protein 1/2: LOC108980077, LOC108980658, LOC108982119, LOC108983047, LOC108983803, LOC108984283, LOC108985634, LOC108986359, LOC108986552, LOC108990025, LOC108990337, LOC108993097, LOC108994207, LOC109000654, LOC109001214, LOC109001784, LOC109002050, LOC109002044, LOC109002056, LOC109002311, LOC109002989, LOC109003885, LOC109005855, LOC109006166, LOC109007002, LOC109008330, LOC109008907, LOC109009505, LOC109009624, LOC109010158, LOC109010448, LOC109013209, LOC109013241, LOC109014282, LOC109014379, LOC109014689, LOC109015361, LOC109017964, LOC109021044, LOC109021530, LOC109021687
Mostly uncharacterized, incl. Protein time for coffee, and ATG8-interacting protein 1/2: LOC108980077, LOC108980658, LOC108982119, LOC108983047, LOC108983803, LOC108985634, LOC108986359, LOC108986552, LOC108994207, LOC109000654, LOC109001214, LOC109001784, LOC109002050, LOC109002044, LOC109002056, LOC109002311, LOC109002989, LOC109003885, LOC109005855, LOC109006166, LOC109008330, LOC109009505, LOC109009624, LOC109010158, LOC109010448, LOC109013209, LOC109013241, LOC109014282, LOC109014379, LOC109014689, LOC109015361, LOC109017964, LOC109021044, LOC109021530, LOC109021687
Mostly uncharacterized, incl. Protein time for coffee, and ATG8-interacting protein 1/2: LOC108980077, LOC108980658, LOC108982119, LOC108985634, LOC108986359, LOC108986552, LOC108994207, LOC109001214, LOC109001784, LOC109002050, LOC109002044, LOC109002056, LOC109002311, LOC109003885, LOC109005855, LOC109006166, LOC109009624, LOC109010158, LOC109010448, LOC109013209, LOC109013241, LOC109014379, LOC109021044, LOC109021530, LOC109021687
Mixed, incl. Protein time for coffee, and ATG8-interacting protein 1/2: LOC108980077, LOC108982119, LOC108985634, LOC108986359, LOC108986552, LOC109001214, LOC109001784, LOC109002050, LOC109002044, LOC109002311, LOC109003885, LOC109005855, LOC109009624, LOC109010158, LOC109010448, LOC109013209, LOC109013241, LOC109014379, LOC109021044, LOC109021530
Mixed, incl. Protein time for coffee, and ATG8-interacting protein 1/2: LOC108982119, LOC108985634, LOC108986359, LOC108986552, LOC109001214, LOC109002044, LOC109003885, LOC109005855, LOC109010448, LOC109013209, LOC109021044, LOC109021530
Mixed, incl. Protein time for coffee, and ATG8-interacting protein 1/2: LOC108985634, LOC109001214, LOC109002044, LOC109003885, LOC109010448, LOC109021044
Mixed, incl. Protein time for coffee, and ATG8-interacting protein 1/2: LOC108982119, LOC108986552, LOC109005855, LOC109013209, LOC109021530
Mixed, incl. Putative nuclear localisation signal, and SPOC domain: LOC108980077, LOC109001784, LOC109010158, LOC109013241, LOC109014379
Mixed, incl. Zinc finger protein ZAT1/4/9, and Protein POLAR-like: LOC108980658, LOC108994207, LOC109002056, LOC109006166, LOC109021687
Mixed, incl. Transcription factor bHLH92/bHLH041-like, and Phytosulfokine: LOC108983047, LOC108983803, LOC109000654, LOC109002989, LOC109008330, LOC109009505, LOC109014282, LOC109014689, LOC109015361, LOC109017964
Mixed, incl. ESC/E(Z) complex, and Protein C-terminus binding: LOC108983047, LOC108983803, LOC109002989, LOC109014282, LOC109017964
Mixed, incl. Transcription factor bHLH92/bHLH041-like, and Phytosulfokine: LOC109000654, LOC109008330, LOC109009505, LOC109014689, LOC109015361
Mixed, incl. Regulation of ATP metabolic process, and Uncharacterized protein At4g06598-like: LOC108984283, LOC108990025, LOC108990337, LOC108993097, LOC109007002, LOC109008907
Mostly uncharacterized, incl. Protein MIZU-KUSSEI 1-like, plant, and Formation of anatomical boundary: LOC108979198, LOC108980391, LOC108987096, LOC108987501, LOC108989387, LOC108990793, LOC108991334, LOC108991746, LOC108991867, LOC108992306, LOC108992395, LOC108992696, LOC108994087, LOC108995470, LOC108996927, LOC108997672, LOC108998248, LOC108998416, LOC108999076, LOC108999849, LOC109000467, LOC109001397, LOC109002190, LOC109003327, LOC109004587, LOC109007219, LOC109009586, LOC109010108, LOC109010308, LOC109010553, LOC109011669, LOC109013574, LOC109016178, LOC109016590, LOC109018478, LOC109018466, LOC109018598, LOC109019590, LOC109020842, LOC109021095, LOC109021979
Mixed, incl. Protein MIZU-KUSSEI 1-like, plant, and Formation of anatomical boundary: LOC108979198, LOC108987096, LOC108987501, LOC108989387, LOC108990793, LOC108991334, LOC108991746, LOC108992306, LOC108992395, LOC108992696, LOC108994087, LOC108996927, LOC108997672, LOC108998248, LOC108998416, LOC108999849, LOC109000467, LOC109001397, LOC109003327, LOC109004587, LOC109007219, LOC109009586, LOC109010108, LOC109010308, LOC109016178, LOC109016590, LOC109018478, LOC109018466, LOC109018598, LOC109019590, LOC109020842, LOC109021095, LOC109021979
Mostly uncharacterized, incl. Protein MIZU-KUSSEI 1-like, plant, and Flowering-promoting factor 1: LOC108979198, LOC108987096, LOC108989387, LOC108990793, LOC108991334, LOC108992306, LOC108996927, LOC108998248, LOC108998416, LOC108999849, LOC109000467, LOC109001397, LOC109003327, LOC109007219, LOC109009586, LOC109010108, LOC109010308, LOC109016178, LOC109016590, LOC109018478, LOC109018466, LOC109018598, LOC109019590, LOC109020842, LOC109021095, LOC109021979
Mixed, incl. Flowering-promoting factor 1, and Extensin metabolic process: LOC108979198, LOC108987096, LOC108989387, LOC108990793, LOC108996927, LOC108998248, LOC108998416, LOC109000467, LOC109003327, LOC109007219, LOC109009586, LOC109016178, LOC109018466, LOC109019590, LOC109021095
Mixed, incl. Flowering-promoting factor 1, and Chromatin modification-related protein EAF7: LOC108987096, LOC108989387, LOC108996927, LOC108998416, LOC109000467, LOC109003327, LOC109009586, LOC109016178
Mixed, incl. Extensin metabolic process, and Methyltransferase type 11: LOC108979198, LOC108990793, LOC109007219, LOC109019590, LOC109021095
Mixed, incl. Protein MIZU-KUSSEI 1-like, plant, and Endopeptidase inhibitor activity: LOC108991334, LOC108999849, LOC109010108, LOC109010308, LOC109016590
Mixed, incl. SEC-C motif, and Response to UV-A: LOC108991867, LOC108999076, LOC109002190, LOC109010553, LOC109011669, LOC109013574
Mixed, incl. Pyridoxamine 5-phosphate oxidase, and Polygalacturonase QRT3-like: LOC108983588, LOC108992115, LOC108997780, LOC109002516, LOC109013815, LOC109013905
phenylalanyl-tRNA aminoacylation, and tyrosine-tRNA ligase activity: LOC108979954, LOC108986685, LOC108997445, LOC109002523, LOC109011185, LOC109012764
Mostly uncharacterized, incl. Protein of unknown function wound-induced, and WAT1-related protein: LOC108980966, LOC108981160, LOC108982570, LOC108982882, LOC108983239, LOC108983604, LOC108983830, LOC108983841, LOC108984171, LOC108984561, LOC108985400, LOC108988972, LOC108989080, LOC108989325, LOC108989619, LOC108991075, LOC108991454, LOC108991491, LOC108992185, LOC108992983, LOC108993324, LOC108994762, LOC108996077, LOC108997648, LOC108997903, LOC108998053, LOC108998331, LOC108999383, LOC108999613, LOC108999957, LOC109000145, LOC109000187, LOC109000390, LOC109002392, LOC109002654, LOC109003668, LOC109003954, LOC109003945, LOC109004767, LOC109005950, LOC109008118, LOC109008124, LOC109012209, LOC109012293, LOC109012833, LOC109012982, LOC109013309, LOC109013639, LOC109013854, LOC109014010, LOC109014350, LOC109014745, LOC109016001, LOC109017450, LOC109020257, LOC109020326, LOC109020897, LOC109021862
Mostly uncharacterized, incl. Protein of unknown function wound-induced, and Phloem protein 2: LOC108980966, LOC108981160, LOC108982570, LOC108982882, LOC108983239, LOC108983604, LOC108983830, LOC108984171, LOC108984561, LOC108985400, LOC108988972, LOC108989080, LOC108989325, LOC108989619, LOC108991075, LOC108991491, LOC108992185, LOC108992983, LOC108994762, LOC108996077, LOC108997648, LOC108997903, LOC108998053, LOC108998331, LOC108999383, LOC108999613, LOC108999957, LOC109000145, LOC109000187, LOC109000390, LOC109002654, LOC109003668, LOC109003945, LOC109004767, LOC109005950, LOC109012209, LOC109012293, LOC109012833, LOC109012982, LOC109013309, LOC109013639, LOC109013854, LOC109014010, LOC109014350, LOC109014745, LOC109016001, LOC109017450, LOC109020257, LOC109020326, LOC109020897
Mostly uncharacterized, incl. Protein of unknown function wound-induced, and External side of plasma membrane: LOC108980966, LOC108981160, LOC108982882, LOC108983239, LOC108983604, LOC108983830, LOC108984171, LOC108984561, LOC108985400, LOC108988972, LOC108989325, LOC108989619, LOC108991075, LOC108991491, LOC108992185, LOC108992983, LOC108994762, LOC108996077, LOC108997648, LOC108997903, LOC108998053, LOC108998331, LOC108999613, LOC108999957, LOC109000145, LOC109000187, LOC109000390, LOC109002654, LOC109003668, LOC109003945, LOC109004767, LOC109005950, LOC109012209, LOC109012293, LOC109012833, LOC109012982, LOC109013309, LOC109013639, LOC109013854, LOC109014010, LOC109014350, LOC109014745, LOC109017450, LOC109020326, LOC109020897
Mostly uncharacterized, incl. Protein of unknown function wound-induced, and External side of plasma membrane: LOC108980966, LOC108981160, LOC108982882, LOC108983239, LOC108983604, LOC108983830, LOC108984171, LOC108984561, LOC108985400, LOC108988972, LOC108991075, LOC108991491, LOC108992185, LOC108992983, LOC108994762, LOC108996077, LOC108997648, LOC108997903, LOC108998053, LOC108998331, LOC108999613, LOC108999957, LOC109000145, LOC109000187, LOC109000390, LOC109002654, LOC109003668, LOC109003945, LOC109004767, LOC109005950, LOC109012209, LOC109013309, LOC109013639, LOC109013854, LOC109014010, LOC109014350, LOC109014745, LOC109017450, LOC109020326, LOC109020897
Mostly uncharacterized, incl. Protein of unknown function wound-induced, and NFD6/NOXY2-like: LOC108980966, LOC108981160, LOC108982882, LOC108983239, LOC108983604, LOC108984171, LOC108984561, LOC108991075, LOC108991491, LOC108992185, LOC108996077, LOC108997648, LOC108997903, LOC108998053, LOC108998331, LOC108999613, LOC109000145, LOC109000187, LOC109000390, LOC109004767, LOC109012209, LOC109013639, LOC109014010, LOC109014350, LOC109017450, LOC109020326, LOC109020897
Mostly uncharacterized, incl. Shugoshin C terminus, and Diacylglycerol cholinephosphotransferase activity: LOC108980966, LOC108984171, LOC108984561, LOC108991491, LOC108992185, LOC108996077, LOC108997903, LOC108998053, LOC108998331, LOC108999613, LOC109000187, LOC109012209, LOC109013639, LOC109014350, LOC109017450, LOC109020326
Mostly uncharacterized, incl. Shugoshin C terminus, and NFD6/NOXY2-like: LOC108980966, LOC108984171, LOC108984561, LOC108991491, LOC108997903, LOC108998053, LOC109000187, LOC109012209, LOC109013639, LOC109014350, LOC109020326
Mixed, incl. NFD6/NOXY2-like, and Protein of unknown function wound-induced: LOC108980966, LOC108984171, LOC108984561, LOC108997903, LOC109000187, LOC109013639
Mixed, incl. Protein of unknown function wound-induced, and F-box protein FBS1-like: LOC108981160, LOC108982882, LOC108983239, LOC108983604, LOC108991075, LOC108997648, LOC109000145, LOC109000390, LOC109004767, LOC109014010, LOC109020897
